Organism: Mus musculus (translated from human by orthology)
Evidence: text mining, prediction, high-throughput screens or automatic expansion of pathway diagrams; not curated as such by hand

Text-mined or predicted regulation:
Transcription factors without a cited paper, each regulates transcription of [this gene product]: Bcl11a, Bcl3, Bclaf1, Chd2, E2f6, Ebf1, Ep300, Ets1, Gabpa, Irf4, Jund, Max, Mef2a, Nanog, Nfkb1, Pax5, Rad21, Rxra, Sin3a, Smc3, Sp1, Srf, Tbp, Tcf12, Usf2, Wrnip1, Zbtb33, Zeb1 [ENCODE-distal]; Cebpa, Foxa1, Gata2, Gata3, Hnf4a, Prdm14, Tp53, Znf263 [PAZAR, DoRothEA confidence D]; Ctcf, Egr1 [ENCODE-distal, PAZAR, DoRothEA confidence D]; Spi1 [ENCODE-distal, ENCODE-proximal]

Target: Ceacam9
Identifier: Q78T27